# Phenylalanine metabolism - Ancylobacter pratisalsi
KEGG pathway apra00360
Organism: Ancylobacter pratisalsi (Prokaryotes > Bacteria > Alphaproteobacteria > Ancylobacter)
The steps and any description are KEGG's general ones. This genome's genes are matched to them by orthology.
Class: Metabolism > Amino acid metabolism

## Reactions
- trans-Cinnamate => cis-3-(3-Carboxyethenyl)-3,5-cyclohexadiene-1,2-diol. trans-Cinnamate + Oxygen + NADH + H+ <=> cis-3-(3-Carboxyethenyl)-3,5-cyclohexadiene-1,2-diol + NAD+ (R06783, EC 1.14.12.19). Catalysed by 3-phenylpropionate/trans-cinnamate dioxygenase ferredoxin reductase component: G3A50_15465.
- 5-Carboxy-2-pentenoyl-CoA => (3S)-3-Hydroxyadipyl-CoA. 5-Carboxy-2-pentenoyl-CoA + H2O <=> (3S)-3-Hydroxyadipyl-CoA (R06942, EC 4.2.1.17). Catalysed by enoyl-CoA hydratase: G3A50_15810.
- (3S)-3-Hydroxyadipyl-CoA => 3-Oxoadipyl-CoA. (3S)-3-Hydroxyadipyl-CoA + NAD+ <=> 3-Oxoadipyl-CoA + NADH + H+ (R06941, EC 1.1.1.157). Catalysed by 3-hydroxybutyryl-CoA dehydrogenase: G3A50_10425.
- Phenylpropanoate => cis-3-(Carboxy-ethyl)-3,5-cyclo-hexadiene-1,2-diol. Phenylpropanoate + Oxygen + NADH + H+ <=> cis-3-(Carboxy-ethyl)-3,5-cyclo-hexadiene-1,2-diol + NAD+ (R06782, EC 1.14.12.19). Catalysed by 3-phenylpropionate/trans-cinnamate dioxygenase ferredoxin reductase component: G3A50_15465.
- Phenylpyruvate <=> L-Phenylalanine. L-Phenylalanine + 2-Oxoglutarate <=> Phenylpyruvate + L-Glutamate (R00694, EC 2.6.1.1, 2.6.1.9). Catalysed by aspartate aminotransferase: G3A50_01990, G3A50_07600; histidinol-phosphate aminotransferase: G3A50_10360.
- D-Phenylalanine => Phenylpyruvate. D-Phenylalanine + H2O + Quinone <=> Phenylpyruvate + Ammonia + Hydroquinone (R01374, EC 1.4.5.1). Catalysed by D-amino-acid dehydrogenase: G3A50_15390.
- D-Phenylalanine <=> Phenylpyruvate. D-Phenylalanine + 2-Oxoglutarate <=> Phenylpyruvate + D-Glutamate (R01582, EC 2.6.1.21). Catalysed by D-alanine transaminase: G3A50_19930.
- 2-Phenylacetamide => Phenylacetic acid. 2-Phenylacetamide + H2O <=> Phenylacetic acid + Ammonia (R02540, EC 3.5.1.4). Catalysed by amidase: G3A50_07065, G3A50_07380, G3A50_17005.
- L-Phenylalanine => 2-Phenylacetamide. L-Phenylalanine + Oxygen <=> 2-Phenylacetamide + CO2 (R00698, EC 1.11.1.21). Catalysed by catalase-peroxidase: katG (G3A50_11755).
- Phenethylamine <=> Phenylacetaldehyde. Phenethylamine + Oxygen + H2O <=> Phenylacetaldehyde + Ammonia + Hydrogen peroxide (R02613, EC 1.4.3.4). Catalysed by monoamine oxidase: G3A50_06590, G3A50_14135.

## Compounds on the reference map, across all species
Pyruvate; Acetyl-CoA; Succinate; L-Phenylalanine; L-Tyrosine; Acetaldehyde; Succinyl-CoA; Fumarate; Phenylpyruvate; trans-Cinnamate; Benzoyl-CoA; Phenylacetyl-CoA; 2-Hydroxy-2,4-pentadienoate; Phenylacetaldehyde; 4-Hydroxyphenylacetate; 3-(2-Hydroxyphenyl)propanoate; trans-2-Hydroxycinnamate; alpha-Oxo-benzeneacetic acid; 3-Oxoadipyl-CoA; D-Phenylalanine; 2-Phenylacetamide; 2-Hydroxy-3-phenylpropenoate; N-Acetyl-L-phenylalanine; 4-Hydroxy-2-oxopentanoate; 3-(2,3-Dihydroxyphenyl)propanoate; Phenylacetylglutamine; 2-Hydroxy-6-oxonona-2,4-diene-1,9-dioate; Phenethylamine; 3-Hydroxyphenylacetate; Phenylacetylglycine; Phenyllactate; Phenylpropanoate; 2-Hydroxyphenylacetate; Phenylethyl alcohol; 2,6-Dihydroxyphenylacetate; Phenylacetic acid; 3-(3-Hydroxyphenyl)propanoic acid; cis-3-(Carboxy-ethyl)-3,5-cyclo-hexadiene-1,2-diol; trans-3-Hydroxycinnamate; cis-3-(3-Carboxyethenyl)-3,5-cyclohexadiene-1,2-diol; trans-2,3-Dihydroxycinnamate; 2-Hydroxy-6-ketononatrienedioate; 5-Carboxy-2-pentenoyl-CoA; (3S)-3-Hydroxyadipyl-CoA; Phenylglyoxylyl-CoA; 3-Oxo-5,6-dehydrosuberyl-CoA; 3-Oxo-5,6-dehydrosuberyl-CoA semialdehyde; 2-Oxepin-2(3H)-ylideneacetyl-CoA; 2-(1,2-Epoxy-1,2-dihydrophenyl)acetyl-CoA

## Related pathways
- Glycolysis / Gluconeogenesis; Citrate cycle (TCA cycle); Tyrosine metabolism; Benzoate degradation; Phenylalanine, tyrosine and tryptophan biosynthesis; Styrene degradation
